Glutathione biosynthesis in Persicirhabdus sediminis

Class: Sulfur metabolism. Proteins placed by automatic annotation (unreviewed entries).

Sub-pathway: glutathione from L-cysteine and L-glutamate
Step 1 of 2: glutamate--cysteine ligase (EC 6.3.2.2). Genes: gshAB (JIN82_12590, A0A8J7MES1)
  L-cysteine + L-glutamate + ATP = gamma-L-glutamyl-L-cysteine + ADP + phosphate + H(+) [RHEA:13285]
